Isopentenyl diphosphate biosynthesis via DXP pathway in Gordonia spumicola

Class: Isoprenoid biosynthesis. Proteins placed by automatic annotation (unreviewed entries).

Sub-pathway: isopentenyl diphosphate from 1-deoxy-D-xylulose 5-phosphate
Step 1 of 6: 1-deoxy-D-xylulose-5-phosphate reductoisomerase (EC 1.1.1.267). Genes: dxr (nbrc107696_29200, A0A7I9VB32)
  2-C-methyl-D-erythritol 4-phosphate + NADP(+) = 1-deoxy-D-xylulose 5-phosphate + NADPH + H(+) [RHEA:13717]
Step 2 of 6: 2-C-methyl-D-erythritol 4-phosphate cytidylyltransferase (EC 2.7.7.60). Genes: ispD (nbrc107696_00750, A0A7I9V2I1)
  2-C-methyl-D-erythritol 4-phosphate + CTP + H(+) = 4-CDP-2-C-methyl-D-erythritol + diphosphate [RHEA:13429]
Step 3 of 6: 4-(cytidine 5'-diphospho)-2-C-methyl-D-erythritol kinase (EC 2.7.1.148). Genes: ispE (nbrc107696_13950, A0A7I9V692)
  4-CDP-2-C-methyl-D-erythritol + ATP = 4-CDP-2-C-methyl-D-erythritol 2-phosphate + ADP + H(+) [RHEA:18437]
Step 4 of 6: 2-C-methyl-D-erythritol 2,4-cyclodiphosphate synthase (EC 4.6.1.12). Genes: ispF (nbrc107696_00760, A0A7I9V3L8)
  4-CDP-2-C-methyl-D-erythritol 2-phosphate = 2-C-methyl-D-erythritol 2,4-cyclic diphosphate + CMP [RHEA:23864]
Step 5 of 6: (E)-4-hydroxy-3-methylbut-2-enyl-diphosphate synthase (flavodoxin) (EC 1.17.7.3). Genes: ispG (nbrc107696_29220, A0A7I9VAS2)
  (2E)-4-hydroxy-3-methylbut-2-enyl diphosphate + oxidized [flavodoxin] + H2O + 2 H(+) = 2-C-methyl-D-erythritol 2,4-cyclic diphosphate + reduced [flavodoxin] [RHEA:43604]
Step 6 of 6: 4-hydroxy-3-methylbut-2-enyl diphosphate reductase (EC 1.17.7.4). Genes: ispH (nbrc107696_23030, A0A7I9V950)
  isopentenyl diphosphate + 2 oxidized [2Fe-2S]-[ferredoxin] + H2O = (2E)-4-hydroxy-3-methylbut-2-enyl diphosphate + 2 reduced [2Fe-2S]-[ferredoxin] + 2 H(+) [RHEA:24488]
  dimethylallyl diphosphate + 2 oxidized [2Fe-2S]-[ferredoxin] + H2O = (2E)-4-hydroxy-3-methylbut-2-enyl diphosphate + 2 reduced [2Fe-2S]-[ferredoxin] + 2 H(+) [RHEA:24825]
